D-ribose degradation in Dictyobacter kobayashii

Class: Carbohydrate metabolism. Proteins placed by automatic annotation (unreviewed entries).

Sub-pathway: D-ribose 5-phosphate from beta-D-ribopyranose
Step 2 of 2: ribokinase (EC 2.7.1.15). Genes: rbsK (KDK_38500, A0A402AM30)
  D-ribose + ATP = D-ribose 5-phosphate + ADP + H(+) [RHEA:13697]
